Ccdc88a
Organism: Rattus norvegicus (translated from human by orthology)
Identifier: A0A8I6A5W7

Regulation collected from pathway and interaction resources:
Akt1 (RAC-alpha serine/threonine-protein kinase) acts on Ccdc88a [HINT, HPRD, HPRD-phos, InnateDB, Lit-BM-17, PhosphoPoint, PhosphoSite, SIGNOR, dbPTM, iPTMnet; PMID 15753085, 16139227, 20068231, 21954290, 24662825, 25707853, 25732845, 30935690]
Prkcq acts on Ccdc88a [PhosphoSite, REACH, iPTMnet; PMID 23509302, 27621449, 31363053, 26378251]
Egfr acts on Ccdc88a [BioGRID, PhosphoSite, REACH, Sparser; PMID 15882442, 32307399, 25707853]
Cdk5 (Cyclin-dependent kinase 5) acts on Ccdc88a [PhosphoSite, iPTMnet; PMID 26286990, 27864364]
Src (Proto-oncogene tyrosine-protein kinase Src) acts on Ccdc88a [PhosphoSite, REACH, Sparser, iPTMnet; PMID 25707853]
Signalling regulators without a cited paper, each acts on Ccdc88a: Mapk1 [PhosphoSite]
A0A0G2JSI8 regulates transcription of Ccdc88a [HTRIdb; PMID 20610535]
Binding partners, no direction known: Gnai3 [HINT, InnateDB; PMID 21209316, 25187647, 26126266]